Nitrate reduction (assimilation) in Pelagerythrobacter aerophilus

Class: Nitrogen metabolism. Proteins placed by automatic annotation (unreviewed entries).

Other members. Genes: D2V04_09410 (A0A418NHN1)
